One subsystem of AGORA2 Bacteroides sp 1 1 6, a genome-scale metabolic model of Bacteroides sp 1 1 6, version 2.01: 11 reactions and 15 genes.

1. 4-amino-5-hydroxymethyl-2-methylpyrimidine synthetase
   5-amino-1-(5-phospho-D-ribosyl)imidazole + H2O → 4-Amino-5-hydroxymethyl-2-methylpyrimidine + glycolaldehyde + 0.5 O2 + phosphate  (cytosol)
   Genes: 469586.3.peg.879

2. hydroxymethylpyrimidine kinase (ATP), EC 2.7.1.49
   4-Amino-5-hydroxymethyl-2-methylpyrimidine + ATP → 4-Amino-2-methyl-5-phosphomethylpyrimidine + ADP + H+  (cytosol)
   Genes: 469586.3.peg.675

3. phosphomethylpyrimidine kinase, EC 2.7.4.7
   4-Amino-2-methyl-5-phosphomethylpyrimidine + ATP → 2-Methyl-4-amino-5-hydroxymethylpyrimidine diphosphate + ADP  (cytosol)
   Genes: 469586.3.675_18.peg

4. thiamine-phosphate diphosphorylase, EC 2.5.1.3
   2-Methyl-4-amino-5-hydroxymethylpyrimidine diphosphate + 4-Methyl-5-(2-phosphoethyl)-thiazole + H+ → Diphosphate + Thiamin monophosphate  (cytosol)
   Genes: 469586.3.peg.877 or 469586.3.peg.882

5. thiamine-phosphate kinase, EC 2.7.4.16
   ATP + Thiamin monophosphate → ADP + Thiamine diphosphate  (cytosol)
   Genes: 469586.3.peg.4949

6. Thiamine-phosphate diphosphorylase
   2-Methyl-4-amino-5-hydroxymethylpyrimidine diphosphate + 4-Methyl-5-[2-(phosphonooxy)ethyl]-1,3-thiazole-2-carboxylate + 2 H+ ⇌ CO2 + Diphosphate + Thiamin monophosphate  (cytosol)
   Genes: 469586.3.877_5.peg or 469586.3.882_5.peg

7. 4-amino-2-methyl-5-phosphomethylpyrimidine synthetase
   5-amino-1-(5-phospho-D-ribosyl)imidazole + H2O + NAD+ → 4-Amino-2-methyl-5-phosphomethylpyrimidine + 2 Formate + 3 H+ + NADH  (cytosol)
   Genes: 469586.3.peg.879

8. 4-amino-2-methyl-5-phosphomethylpyrimidine synthetase
   5-amino-1-(5-phospho-D-ribosyl)imidazole + S-Adenosyl-L-methionine → 4-Amino-2-methyl-5-phosphomethylpyrimidine + carbon monoxide + 5-Deoxyadenosine + Formate + 2 H+ + L-methionine  (cytosol)
   Genes: 469586.3.879_16.peg

9. Thiazole synthase
   1-deoxy-D-xylulose 5-phosphate + Iminoglycine + Thiocarboxy-[ThiS protein] ⇌ 2-[(2R,5Z)-2-Carboxy-4-methylthiazol-5(2H)-ylidene]ethyl phosphate + 2 H2O + H+ + [ThiS protein]  (cytosol)
   Genes: 469586.3.878.peg

10. thiazole phosphate synthesis
   ATP + L-cysteine + 1-deoxy-D-xylulose 5-phosphate + L-tyrosine → 4-Hydroxy-benzyl alcohol + 4-Methyl-5-(2-phosphoethyl)-thiazole + L-alanine + AMP + CO2 + H2O + H+ + Diphosphate  (cytosol)
   Genes: 469586.3.peg.876 and 469586.3.peg.878 and 469586.3.peg.880 and 469586.3.peg.881

11. Thiamin Pyrophosphokinase (Ec 2.7.6.2)
   ATP + Thiamin → AMP + H+ + Thiamine diphosphate  (cytosol)
   Genes: 469586.3.peg.4366

Subsystem: Thiamine metabolism